# Flagellar assembly - Streptomyces clavuligerus
KEGG pathway sclf02040
Organism: Streptomyces clavuligerus (Prokaryotes > Bacteria > Actinomycetota > Streptomyces)
The steps and any description are KEGG's general ones. This genome's genes are matched to them by orthology.
Class: Cellular Processes > Cell motility

Genes:
  BB341_05415: RNA polymerase sigma factor [K03086]
  BB341_19920: RNA polymerase subunit sigma-70 [K03086]
  BB341_06150: RNA polymerase sigma factor WhiG [K02405]
